1,4-dihydroxy-2-naphthoate biosynthesis in Corynebacterium phocae

Class: Quinol/quinone metabolism. Proteins placed by automatic annotation (unreviewed entries).

Sub-pathway: 1,4-dihydroxy-2-naphthoate from chorismate
Step 2 of 7: 2-succinyl-5-enolpyruvyl-6-hydroxy-3-cyclohexene-1-carboxylic-acid synthase (EC 2.2.1.9). Genes: menD (CPHO_01800, A0A1L7D173)
  isochorismate + 2-oxoglutarate + H(+) = 5-enolpyruvoyl-6-hydroxy-2-succinyl-cyclohex-3-ene-1-carboxylate + CO2 [RHEA:25593]
Step 4 of 7: o-succinylbenzoate synthase (EC 4.2.1.113). Genes: menC (CPHO_01785, A0A1L7D169)
  (1R,6R)-6-hydroxy-2-succinyl-cyclohexa-2,4-diene-1-carboxylate = 2-succinylbenzoate + H2O [RHEA:10196]
Step 6 of 7: 1,4-dihydroxy-2-naphthoyl-CoA synthase (EC 4.1.3.36). Genes: menB (CPHO_01780, A0A1L7D183)
  2-succinylbenzoyl-CoA + H(+) = 1,4-dihydroxy-2-naphthoyl-CoA + H2O [RHEA:26562]
